Valine, leucine and isoleucine biosynthesis in unclassified Sutterella (metagenomic species pangenome msp_1031)
Subsystem of Gut microbiome atlas model msp_1031, a genome-scale metabolic model of unclassified Sutterella (metagenomic species pangenome msp_1031). It holds 5 reactions.
The model file names no subsystems; reactions are grouped by the subsystem or pathway that their identifiers have in BiGG, VMH, KEGG or MetaCyc, so a group may be only a fragment of its pathway.

1. (R)-2-Methylmalate hydro-lyase, EC 4.2.1.35
   D-Citramalate <-> H2O + Citraconate  (cytosol)

2. rxn02751
   H2O + Citraconate <-> D-erythro-3-Methylmalate  (cytosol)

3. 2-Isopropylmalate hydro-lyase, EC 4.2.1.33
   2-Isopropylmalate <-> H2O + 2-Isopropylmaleate  (cytosol)

4. 3-Isopropylmalate hydro-lyase, EC 4.2.1.33
   3-Isopropylmalate <-> H2O + 2-Isopropylmaleate  (cytosol)

5. 2-aceto-2-hydroxybutanoate synthase, EC 4.1.3.18
   Pyruvate + H+ + 2-Oxobutyrate -> CO2 + 2-Aceto-2-hydroxybutanoate  (cytosol)